A KEGG organism pathway
Organism: Maritalea myrionectae (Prokaryotes > Bacteria > Alphaproteobacteria > Maritalea)
Projected from a reference pathway through KEGG orthologs, so not all of it need apply to this organism.

[Interactions and regulation (reference wiring, genes placed by orthology)]
* MXMO3_00007 [ptsH] activates MXMO3_00008 [manXa] by phosphorylation.
* MXMO3_00008 [manXa] is linked to D-Mannose 6-phosphate (relation type not given).
* D-Mannose is linked to MXMO3_00008 [manXa] (relation type not given).
* Nitrogen is linked to MXMO3_03383 [ptsN]/MXMO3_03600 [ptsN] (relation type not given).

[Genes]
* MXMO3_00007: hypothetical protein [K02784]
* MXMO3_00008: protein-N(pi)-phosphohistidine--sugar phosphotransferase [K02793; EC 2.7.1.191]
* MXMO3_00616: phosphoenolpyruvate--protein phosphotransferase [K08484; EC 2.7.3.9]
* MXMO3_03383: protein-N(pi)-phosphohistidine--sugar phosphotransferase [K02806; EC 2.7.1.-]
* MXMO3_03600: protein-N(pi)-phosphohistidine--sugar phosphotransferase [K02806; EC 2.7.1.-]

Name of this pathway: Phosphotransferase system (PTS) - Maritalea myrionectae
KEGG pathway mmyr02060
Class: Environmental Information Processing > Membrane transport
